Organism: Glycine max
Source: MapMan bin assignment (MapMan store resource 533)

Platform subcomplex (5):
glyma.02g258100, LOC100527617, LOC100775410, LOC100808661, LOC100818647

Arc lamp subcomplex (10):
LOC100804373, LOC100783872, LOC100818974, LOC100817356, LOC100789971, LOC100808673, LOC100813971, ILPA1, LOC100785127, LOC100802544

Catalytic core subcomplex (7):
glyma.10g070000, LOC100526925, LOC100785428, glyma.18g121300, LOC100806981, LOC100805741, glyma.07g162200

MapMan bin: Cell division > cell cycle organisation > metaphase to anaphase transition > Anaphase-Promoting Complex/Cyclosome (APC/C)-dependent ubiquitination > APC/C E3 ubiquitin protein ligase complex
Identifier: 13.2.4.1.1
Parent bin: Cell division > cell cycle organisation > metaphase to anaphase transition > Anaphase-Promoting Complex/Cyclosome (APC/C)-dependent ubiquitination
Child terms with annotated genes: Cell division > cell cycle organisation > metaphase to anaphase transition > Anaphase-Promoting Complex/Cyclosome (APC/C)-dependent ubiquitination > APC/C E3 ubiquitin protein ligase complex > platform subcomplex (5); Cell division > cell cycle organisation > metaphase to anaphase transition > Anaphase-Promoting Complex/Cyclosome (APC/C)-dependent ubiquitination > APC/C E3 ubiquitin protein ligase complex > arc lamp subcomplex (10); Cell division > cell cycle organisation > metaphase to anaphase transition > Anaphase-Promoting Complex/Cyclosome (APC/C)-dependent ubiquitination > APC/C E3 ubiquitin protein ligase complex > catalytic core subcomplex (7)
